MapMan bin: RNA processing > mRNA sequestration > ribonuclease (TSN)
Species: Spirodela polyrhiza
Database: MapMan bin assignment (PLAZA 5.0)
Identifier: 16.8.5
Parent bin: RNA processing > mRNA sequestration

Genes assigned to this bin (1):
- Spipo4G0030500
